7,8-dihydroneopterin triphosphate biosynthesis in Polynucleobacter aenigmaticus

Class: Cofactor biosynthesis. Proteins placed by automatic annotation (unreviewed entries).

Sub-pathway: 7,8-dihydroneopterin triphosphate from GTP
Step 1 of 1: GTP cyclohydrolase I (EC 3.5.4.16). Genes: CBI30_09445 (A0A254PUZ6), folE2 (CBI30_00100, A0A254Q1Y2), CBI30_07910 (A0A254Q3B8)
  GTP + H2O = 7,8-dihydroneopterin 3'-triphosphate + formate + H(+) [RHEA:17473]
